Organism: Beta vulgaris subsp. vulgaris
Source: MapMan bin assignment (MapMan store resource 534)

Pathway (3):
bv7_169090_qhno, bv9_224330_nmmq, bv3_053960_gwqm

Pathway (9):
bv2_023950_inry, bv2_025640_czjk, bv2_047160_rhjq, bv3_061570_mqjt, bv5_109770_jcfd, bv5_114600_yrym, bv7_167510_hfuz, bv8_180940_nqnp, bv9_205650_wqwm

Pathway (13):
bv1_001340_qdto bv1_004410_iamy bv2_036720_qqpj bv4_072680_wdri bv4_093360_hmky bv5_100330_mzus bv5_111500_qset bv5_116640_wfig bv6_132130_jrzg bv7_166270_qudc bv8_184120_fnjz bv8_196350_pmrj bv9_222230_ckjm

MapMan bin: Protein homeostasis > ubiquitin-proteasome system > N-degron pathways
Identifier: 19.2.1
Parent bin: Protein homeostasis > ubiquitin-proteasome system
Child terms with annotated genes: Protein homeostasis > ubiquitin-proteasome system > N-degron pathways > Ac/N-degron pathway (3); Protein homeostasis > ubiquitin-proteasome system > N-degron pathways > Arg/N-degron pathway (9); Protein homeostasis > ubiquitin-proteasome system > N-degron pathways > Pro/N-degron pathway (13)
